MapMan bin: Photosynthesis > CAM/C4 photosynthesis > phosphoenolpyruvate (PEP) carboxylase activity
Species: Beta vulgaris subsp. vulgaris
Database: MapMan bin assignment (MapMan store resource 534)
Identifier: 1.4.1
Parent bin: Photosynthesis > CAM/C4 photosynthesis
Child terms with annotated genes: Photosynthesis > CAM/C4 photosynthesis > phosphoenolpyruvate (PEP) carboxylase activity > PEP carboxylase (PPC) (3); Photosynthesis > CAM/C4 photosynthesis > phosphoenolpyruvate (PEP) carboxylase activity > regulatory PPC-phosphorylating kinase (PPCK) (2)

Photosynthesis > CAM/C4 photosynthesis > phosphoenolpyruvate (PEP) carboxylase activity > PEP carboxylase (PPC) (3):
bv9_209750_xeaz, bv4_085820_ihek, bv6_141100_yout

Photosynthesis > CAM/C4 photosynthesis > phosphoenolpyruvate (PEP) carboxylase activity > regulatory PPC-phosphorylating kinase (PPCK) (2):
- bv4_083500_djwd
- bv3_049100_psio
